Pentose and glucuronate interconversions in Prevotella shahii JCM 12083
Subsystem of AGORA2 Prevotella shahii JCM 12083, a genome-scale metabolic model of Prevotella shahii JCM 12083, version 2.01. It holds 7 reactions and 10 genes.
Reactions are grouped by the subsystem they have in other AGORA2 strains.

1. arabinose-5-phosphate isomerase (A5PISO), EC 5.3.1.13
   D-ribulose 5-phosphate(2-) ⇌ D-Arabinose 5-phosphate  (cytoplasm)
   Genes: g.242275.CDS.3015

2. L-arabinose isomerase (ARAI), EC 5.3.1.4
   L-arabinose ⇌ L-Ribulose  (cytoplasm)
   Genes: g.242275.CDS.3149 or g.242275.CDS.2279

3. D ribose aldose ketose isomerase (DRIBI)
   D-ribose ⇌ D-ribulose  (cytoplasm)
   Genes: g.242275.CDS.826

4. L-ribulose-5-phosphate 3-epimerase (RB5PE)
   L-Ribulose 5-phosphate ⇌ L-Xylulose 5-phosphate  (cytoplasm)
   Genes: g.242275.CDS.343

5. L-ribulose-phosphate 4-epimerase (RBP4E), EC 5.1.3.4
   L-Ribulose 5-phosphate ⇌ D-xylulose 5-phosphate(2-)  (cytoplasm)
   Genes: g.242275.CDS.3497 or g.242275.CDS.3091 or g.242275.CDS.2304

6. UDPglucoseNAD+ oxidoreductase (UDPGDr), EC 1.1.1.22
   H2O + 2 NAD+ + UDPglucose ⇌ 3 H+ + 2 NADH + UDP-D-glucuronate  (cytoplasm)
   Genes: g.242275.CDS.3459

7. xylose isomerase (XYLI1), EC 5.3.1.5
   aldehydo-D-xylose ⇌ D-xylulose  (cytoplasm)
   Genes: g.242275.CDS.1637